Butanoate metabolism in Paeniclostridium sordellii R31809
Subsystem of AGORA2 Paeniclostridium sordellii R31809, a genome-scale metabolic model of Paeniclostridium sordellii R31809, version 2.01. It holds 7 reactions and 5 genes.
Reactions are grouped by the subsystem they have in other AGORA2 strains.

- (S)-3-hydroxybutanoyl-CoA(4-) <=> (R)-3-hydroxybutanoyl-CoA(4-) in the cytoplasm. (S)-3-Hydroxybutanoyl-coa[c] 3-epimerase (EC 5.1.2.3), no gene assigned. MetaNetX MNXR6494.
- crotonoyl-CoA(4-) + H+ + NADH => Butanoyl-CoA + NAD+ in the cytoplasm. acyl-CoA dehydrogenase (butanoyl-CoA), encoded by Paeniclostridium_sordellii_R31809__.RAST.CDS.2855.
- crotonoyl-CoA(4-) + Oxidized ferredoxin + 2 H+ + 2 NADH <=> Butanoyl-CoA + Reduced ferredoxin + 2 NAD+ in the cytoplasm. Conversion of crotonoyl-CoA to butyryl-CoA by Bcd-Etf complex, no gene assigned.
- Butanoyl-CoA + phosphate <=> Butanoyl phosphate + CoA in the cytoplasm. Phosphate butyryltransferase (EC 2.3.1.19), encoded by Paeniclostridium_sordellii_R31809__.RAST.CDS.3131 or Paeniclostridium_sordellii_R31809__.RAST.CDS.2907. MetaNetX MNXR5821.
- ATP + Butyrate <=> ADP + Butanoyl phosphate in the cytoplasm. Butyrate kinase, reversible (EC 2.7.2.7), encoded by Paeniclostridium_sordellii_R31809__.RAST.CDS.3132 or Paeniclostridium_sordellii_R31809__.RAST.CDS.2225. MetaNetX MNXR6040.
- Reduced ferredoxin [cytoplasm] + NAD+ [cytoplasm] <=> Oxidized ferredoxin [cytoplasm] + H+ [extracellular] + NADH [cytoplasm]. Ferredoxin:NAD oxidoreductase, generating a proton motive force (EC 1.18.1.3), no gene assigned.
- Hydroxymethylglutaryl-CoA => Acetoacetate + Acetyl-CoA in the cytoplasm. Hydroxymethylglutaryl-CoA lyase (EC 4.1.3.4), no gene assigned. MetaNetX MNXR2984.